Organism: Paracoccus liaowanqingii. Proteins placed by automatic annotation (unreviewed entries).

Member: glycine hydroxymethyltransferase (EC 2.1.2.1); D-alanine 2-hydroxymethyltransferase (EC 2.1.2.7). Genes: glyA (E4L95_10325, A0A4Z1CAP5)
  (6R)-5,10-methylene-5,6,7,8-tetrahydrofolate + glycine + H2O = (6S)-5,6,7,8-tetrahydrofolate + L-serine [RHEA:15481]
  (6R)-5,10-methylene-5,6,7,8-tetrahydrofolate + D-alanine + H2O = 2-methylserine + (6S)-5,6,7,8-tetrahydrofolate [RHEA:10064]
Member: methylenetetrahydrofolate reductase (NADH) (EC 1.5.1.54); methylenetetrahydrofolate reductase [NAD(P)H] (EC 1.5.1.20). Genes: metF (E4L95_07215, A0A4Z1CHK2)
  (6S)-5-methyl-5,6,7,8-tetrahydrofolate + NAD(+) = (6R)-5,10-methylene-5,6,7,8-tetrahydrofolate + NADH + H(+) [RHEA:19821]
Member: formate--tetrahydrofolate ligase (EC 6.3.4.3). Genes: fhs (E4L95_02405, A0A4Z1CRW9)
  (6S)-5,6,7,8-tetrahydrofolate + formate + ATP = (6R)-10-formyltetrahydrofolate + ADP + phosphate [RHEA:20221]

Pathway: tetrahydrofolate interconversion (one-carbon metabolism) in Paracoccus liaowanqingii.
